Xylan biosynthesis

Organism: Vigna unguiculata
Source: Plant Reactome R-VUN-5654909; GO: xylan biosynthetic process (GO:0045492)

Inferred computationally, by protein orthology, from the curated rice pathway; names of forms and residue numbers follow that pathway's proteins.

Part of: Carbohydrate metabolism

Steps (the source gives no order; links and order are inferred where one step's product is used by another):

Reaction 1: (1->4)-beta-D-xylan [Golgi lumen]->(1->4)-beta-D-xylan (n+1) [Golgi lumen]
(1->4)-beta-D-xylan + UDP-Xyl → (1->4)-beta-D-xylan (n+1) + UDP
Compartment: Golgi lumen
Catalysed by: glycotransferase family GT43, 1,4-beta-D-xylan synthase activity (EC 2.4.2.24)
Where:
  UDP-Xyl = UDP-alpha-D-xylose(2-)
  (1->4)-beta-D-xylan (n+1) = (1->4)-beta-D-xylan
  glycotransferase family GT43 = any of Vigun09g187400.v1.2, Vigun09g194400.v1.2, Vigun01g157400.v1.2
Followed by: step 2

Reaction 2: (1->4)-beta-D-xylan (n+1) [Golgi lumen]->glucuronoxylan [Golgi lumen]
(1->4)-beta-D-xylan (n+1) + UDP-GlcA → glucuronoxylan + UDP
Compartment: Golgi lumen
Catalysed by: Homologues of GUX2 like (LOC_Os03g08600), glucuronoxylan glucuronosyltransferase activity
Where:
  UDP-GlcA = UDP-alpha-D-glucuronate(3-)
  Homologues of GUX2 like (LOC_Os03g08600) = any of Vigun09g238700.v1.2, Vigun08g024100.v1.2

Members (5): Vigun01g157400.v1.2, Vigun08g024100.v1.2, Vigun09g187400.v1.2, Vigun09g194400.v1.2, Vigun09g238700.v1.2